Protein glycosylation in Halopiger aswanensis

Class: Protein modification. Proteins placed by automatic annotation (unreviewed entries).

Other members. Genes: ATJ93_1078 (A0A3R7E1W2)
